Tetrahydrofolate interconversion in Acinetobacter gyllenbergii CIP 110306 = MTCC 11365

Class: One-carbon metabolism. Proteins placed by automatic annotation (unreviewed entries).

Member: glycine hydroxymethyltransferase (EC 2.1.2.1). Genes: glyA (F957_03643, A0A829HCJ9)
  (6R)-5,10-methylene-5,6,7,8-tetrahydrofolate + glycine + H2O = (6S)-5,6,7,8-tetrahydrofolate + L-serine [RHEA:15481]
Member: methylenetetrahydrofolate reductase (NADH) (EC 1.5.1.54); methylenetetrahydrofolate reductase [NAD(P)H] (EC 1.5.1.20). Genes: F957_01621 (A0A829HH24)
  (6S)-5-methyl-5,6,7,8-tetrahydrofolate + NAD(+) = (6R)-5,10-methylene-5,6,7,8-tetrahydrofolate + NADH + H(+) [RHEA:19821]
Member: methylenetetrahydrofolate dehydrogenase (NADP(+)) (EC 1.5.1.5); methenyltetrahydrofolate cyclohydrolase (EC 3.5.4.9). Genes: folD (F957_00991, A0A829HL58)
  (6R)-5,10-methylene-5,6,7,8-tetrahydrofolate + NADP(+) = (6R)-5,10-methenyltetrahydrofolate + NADPH [RHEA:22812]
  (6R)-5,10-methenyltetrahydrofolate + H2O = (6R)-10-formyltetrahydrofolate + H(+) [RHEA:23700]
